L-methionine biosynthesis via de novo pathway in Mangrovimonas yunxiaonensis

Class: Amino-acid biosynthesis. Proteins placed by automatic annotation (unreviewed entries).

Sub-pathway: L-homocysteine from O-succinyl-L-homoserine
Step 1 of 1. Genes: metZ (IA57_02645, A0A084TM56)
  O-succinyl-L-homoserine + hydrogen sulfide = L-homocysteine + succinate [RHEA:27826]

Sub-pathway: L-homoserine from L-aspartate
Step 1 of 3: aspartate kinase (EC 2.7.2.4). Genes: IA57_06480 (A0A084TL85), IA57_03895 (A0A084TMS7)
  L-aspartate + ATP = 4-phospho-L-aspartate + ADP [RHEA:23776]
Step 1 of 3: aspartate kinase (EC 2.7.2.4); homoserine dehydrogenase (EC 1.1.1.3). Genes: IA57_02650 (A0A084TM57)
  L-aspartate + ATP = 4-phospho-L-aspartate + ADP [RHEA:23776]
  L-homoserine + NAD(+) = L-aspartate 4-semialdehyde + NADH + H(+) [RHEA:15757]
  L-homoserine + NADP(+) = L-aspartate 4-semialdehyde + NADPH + H(+) [RHEA:15761]
Step 2 of 3: aspartate-semialdehyde dehydrogenase (EC 1.2.1.11). Genes: asd (IA57_05665, A0A084TKT1)
  L-aspartate 4-semialdehyde + phosphate + NADP(+) = 4-phospho-L-aspartate + NADPH + H(+) [RHEA:24284]

Sub-pathway: L-methionine from L-homocysteine (MetH route)
Step 1 of 1: methionine synthase (EC 2.1.1.13). Genes: IA57_02575 (A0A084TM43)
  (6S)-5-methyl-5,6,7,8-tetrahydrofolate + L-homocysteine = (6S)-5,6,7,8-tetrahydrofolate + L-methionine [RHEA:11172]
